Organism: Primorskyibacter flagellatus. Proteins placed by automatic annotation (unreviewed entries).

Sub-pathway: sn-glycerol 3-phosphate from glycerol
Step 1 of 1: glycerol kinase (EC 2.7.1.30). Genes: glpK (SAMN06295998_101249, A0A1W1Z4Y0)
  glycerol + ATP = sn-glycerol 3-phosphate + ADP + H(+) [RHEA:21644]

Pathway: glycerol degradation via glycerol kinase pathway (polyol metabolism) in Primorskyibacter flagellatus.
